A KEGG organism pathway
Organism: Pseudooceanicola spongiae (Prokaryotes > Bacteria > Alphaproteobacteria > Pseudooceanicola)
The steps and any description are KEGG's general ones. This genome's genes are matched to them by orthology.

Reaction sequence 1
Step 1: L-Aspartate => 4-Phospho-L-aspartate. ATP + L-Aspartate <=> ADP + 4-Phospho-L-aspartate (R00480, EC 2.7.2.4). Catalysed by aspartate kinase: F3W81_10185, F3W81_12980.
Step 2: 4-Phospho-L-aspartate => L-Aspartate 4-semialdehyde. L-Aspartate 4-semialdehyde + Orthophosphate + NADP+ <=> 4-Phospho-L-aspartate + NADPH + H+ (R02291, EC 1.2.1.11). Catalysed by aspartate-semialdehyde dehydrogenase: F3W81_13405.
Step 3: L-Aspartate 4-semialdehyde => (2S,4S)-4-Hydroxy-2,3,4,5-tetrahydrodipicolinate. L-Aspartate 4-semialdehyde + Pyruvate <=> (2S,4S)-4-Hydroxy-2,3,4,5-tetrahydrodipicolinate + H2O (R10147, EC 4.3.3.7). Catalysed by 4-hydroxy-tetrahydrodipicolinate synthase: F3W81_05960, F3W81_13595.
Step 4: (2S,4S)-4-Hydroxy-2,3,4,5-tetrahydrodipicolinate => 2,3,4,5-Tetrahydrodipicolinate. 2,3,4,5-Tetrahydrodipicolinate + NAD+ + H2O <=> (2S,4S)-4-Hydroxy-2,3,4,5-tetrahydrodipicolinate + NADH + H+ (R04198, EC 1.17.1.8). Catalysed by 4-hydroxy-tetrahydrodipicolinate reductase: F3W81_16245. Alternatively: 2,3,4,5-Tetrahydrodipicolinate + NADP+ + H2O <=> (2S,4S)-4-Hydroxy-2,3,4,5-tetrahydrodipicolinate + NADPH + H+ (R04199, EC 1.17.1.8). Catalysed by 4-hydroxy-tetrahydrodipicolinate reductase: F3W81_16245.
Step 5: 2,3,4,5-Tetrahydrodipicolinate => N-Succinyl-2-L-amino-6-oxoheptanedioate. Succinyl-CoA + 2,3,4,5-Tetrahydrodipicolinate + H2O <=> CoA + N-Succinyl-2-L-amino-6-oxoheptanedioate (R04365, EC 2.3.1.117). Catalysed by 2,3,4,5-tetrahydropyridine-2,6-dicarboxylate N-succinyltransferase: dapD (F3W81_16525).
Step 6: N-Succinyl-2-L-amino-6-oxoheptanedioate <=> N-Succinyl-LL-2,6-diaminoheptanedioate. N-Succinyl-LL-2,6-diaminoheptanedioate + 2-Oxoglutarate <=> N-Succinyl-2-L-amino-6-oxoheptanedioate + L-Glutamate (R04475, EC 2.6.1.17). Catalysed by acetylornithine/N-succinyldiaminopimelate aminotransferase: F3W81_18220.
Step 7: N-Succinyl-LL-2,6-diaminoheptanedioate => LL-2,6-Diaminoheptanedioate. N-Succinyl-LL-2,6-diaminoheptanedioate + H2O <=> Succinate + LL-2,6-Diaminoheptanedioate (R02734, EC 3.5.1.18). Catalysed by succinyl-diaminopimelate desuccinylase: F3W81_13440, dapE (F3W81_16550).
Step 8: LL-2,6-Diaminoheptanedioate <=> meso-2,6-Diaminoheptanedioate (R02735, EC 5.1.1.7). Catalysed by diaminopimelate epimerase: F3W81_14075.
Step 9: meso-2,6-Diaminoheptanedioate => L-Lysine. meso-2,6-Diaminoheptanedioate <=> L-Lysine + CO2 (R00451, EC 4.1.1.20). Catalysed by diaminopimelate decarboxylase: lysA (F3W81_20175).

Further reactions
- meso-2,6-Diaminoheptanedioate => UDP-N-acetylmuramoyl-L-alanyl-gamma-D-glutamyl-meso-2,6-diaminopimelate. ATP + UDP-N-acetylmuramoyl-L-alanyl-D-glutamate + meso-2,6-Diaminoheptanedioate <=> ADP + Orthophosphate + UDP-N-acetylmuramoyl-L-alanyl-gamma-D-glutamyl-meso-2,6-diaminopimelate (R02788, EC 6.3.2.13). Catalysed by UDP-N-acetylmuramoyl-L-alanyl-D-glutamate--2,6-diaminopimelate ligase: F3W81_07670.
- UDP-N-acetylmuramoyl-L-alanyl-gamma-D-glutamyl-meso-2,6-diaminopimelate => UDP-N-acetylmuramoyl-L-alanyl-D-glutamyl-6-carboxy-L-lysyl-D-alanyl-D-alanine. ATP + UDP-N-acetylmuramoyl-L-alanyl-gamma-D-glutamyl-meso-2,6-diaminopimelate + D-Alanyl-D-alanine <=> ADP + Orthophosphate + UDP-N-acetylmuramoyl-L-alanyl-D-glutamyl-6-carboxy-L-lysyl-D-alanyl-D-alanine (R04617, EC 6.3.2.10). Catalysed by UDP-N-acetylmuramoyl-tripeptide--D-alanyl-D-alanine ligase: murF (F3W81_07665).
- L-Homoserine <=> L-Aspartate 4-semialdehyde. L-Homoserine + NAD+ <=> L-Aspartate 4-semialdehyde + NADH + H+ (R01773, EC 1.1.1.3). Catalysed by homoserine dehydrogenase: F3W81_07805.
- L-Homoserine <=> L-Aspartate 4-semialdehyde. L-Homoserine + NADP+ <=> L-Aspartate 4-semialdehyde + NADPH + H+ (R01775, EC 1.1.1.3). Catalysed by homoserine dehydrogenase: F3W81_07805.

Name of this pathway: Lysine biosynthesis - Pseudooceanicola spongiae
KEGG pathway pshq00300
Class: Metabolism > Amino acid metabolism

Modules complete in this genome
- Lysine biosynthesis, succinyl-DAP pathway, aspartate => lysine (M00016)
